Pathway: Oxidative phosphorylation - Allorhizobium ampelinum
KEGG pathway avi00190
Organism: Allorhizobium ampelinum (Prokaryotes > Bacteria > Alphaproteobacteria > Allorhizobium)
Derived from the reference map by orthology, which does not show that the pathway is active here.
Class: Metabolism > Energy metabolism

[Reactions]
  Succinate + Quinone => Fumarate + Hydroquinone. Quinone + Succinate <=> Hydroquinone + Fumarate (R02164, EC 1.3.5.1). Catalysed by succinate dehydrogenase flavoprotein subunit: sdhA (Avi_4135); succinate dehydrogenase iron-sulfur subunit: sdhB (Avi_4134); succinate dehydrogenase cytochrome b subunit: sdhC (Avi_4137); succinate dehydrogenase membrane anchor subunit: sdhD (Avi_4136).
  Ubiquinone + NADH + H+ => Ubiquinol + NAD+. Ubiquinone + NADH + H+ + 4 H+ <=> Ubiquinol + NAD+ + 4 H+ (R11945, EC 7.1.1.2). Catalysed by NADH-quinone oxidoreductase subunit A: nuoA (Avi_1712); NADH-quinone oxidoreductase subunit B: nuoB (Avi_1713); NADH-quinone oxidoreductase subunit C: nuoC (Avi_1714); NADH-quinone oxidoreductase subunit D: nouD (Avi_1715); NADH-quinone oxidoreductase subunit E: nuoE (Avi_1717); NADH-quinone oxidoreductase subunit F: nuoF (Avi_1718); NADH-quinone oxidoreductase subunit G: Avi_1720; NADH-quinone oxidoreductase subunit H: nuoH (Avi_1721); NADH-quinone oxidoreductase subunit I: nuoI (Avi_1723); NADH-quinone oxidoreductase subunit J: nuoJ (Avi_1724); NADH-quinone oxidoreductase subunit K: nuoK (Avi_1726); NADH-quinone oxidoreductase subunit L: nuoL (Avi_1727); NADH-quinone oxidoreductase subunit M: nuoM (Avi_1728); NADH-quinone oxidoreductase subunit N: nuoN (Avi_1729).

[Other genes on the map]
  ndh (Avi_0853): NADH dehydrogenase [K03885; EC 1.6.5.9]
  petA (Avi_3205): ubiquinol-cytochrome c reductase iron-sulfur subunit [K00411; EC 7.1.1.8]
  fbcB (Avi_3204): ubiquinol-cytochrome c reductase cytochrome b subunit [K00412]
  fbcC (Avi_3203): cytochrome c1 [K00413]
  cyoE (Avi_1042): protoheme IX farnesyltransferase [K02257; EC 2.5.1.141]
  cyoD (Avi_6213): cytochrome o ubiquinol oxidase subunit IV [K02300]
  coxC (Avi_1045): cytochrome c oxidase subunit III [K02276; EC 7.1.1.9]
  ctaD (Avi_1041): cytochrome c oxidase subunit I [K02274; EC 7.1.1.9]
  coxB (Avi_1039): cytochrome c oxidase subunit II [K02275; EC 7.1.1.9]
  coxG (Avi_1044): cytochrome C oxidase assembly protein [K02258]
  cox15 (Avi_1670): cytochrome oxidase assembly factor [K02259; EC 1.17.99.9]
  ccoN (Avi_2092): cytochrome c oxidase cbb3-type subunit I [K00404; EC 7.1.1.9]
  ccoO (Avi_2093): cytochrome c oxidase cbb3-type subunit II [K00405]
  fixQ (Avi_2094): cytochrome c oxidase FixQ chain [K00407]
  ccoP (Avi_2096): cytochrome c oxidase cbb3-type subunit III [K00406]
  cyoC (Avi_6214): cytochrome o ubiquinol oxidase subunit III [K02299]
  cyoB (Avi_6215): cytochrome o ubiquinol oxidase subunit I [K02298; EC 7.1.1.3]
  cyoA (Avi_6217): cytochrome o ubiquinol oxidase subunit II [K02297; EC 7.1.1.3]
  Avi_3593: Bacterial cytochrome ubiquinol oxidase subunit 1 transmembrane protein [K00425; EC 7.1.1.7]
  Avi_3592: Cytochrome bd type quinol oxidase subunit 2 protein [K00426; EC 7.1.1.7]
  cycM (Avi_0102): cytochrome c [K08738]
  atpA (Avi_4108): ATP synthase F1, alpha subunit [K02111; EC 7.1.2.2, 7.2.2.1]
  atpD (Avi_4106): ATP synthase F1, beta subunit [K02112; EC 7.1.2.2, 7.2.2.1]
  atpG (Avi_4107): ATP synthase F1, gamma subunit [K02115]
  atpH (Avi_4110): ATP synthase F1, delta subunit [K02113]
  atpC (Avi_4104): ATP synthase C chain [K02114]
  atpB (Avi_0929): ATP synthase [K02108]
  atpB (Avi_0931): ATP synthase [K02109]
  atpF (Avi_0934): ATP synthase F0 B subunit [K02109]
  atpC (Avi_0930): ATP synthase C chain [K02110]
  ppa (Avi_4154): inorganic pyrophosphatase [K01507; EC 3.6.1.1]
  ppk (Avi_1580): polyphosphate kinase [K00937; EC 2.7.4.1]
  Avi_0497: conserved hypothetical protein [K22468; EC 2.7.4.34]

[Modules complete in this genome]
  Cytochrome c oxidase, cbb3-type (M00156)
  NADH:quinone oxidoreductase, prokaryotes (M00144)
  Succinate dehydrogenase, prokaryotes (M00149)
  Cytochrome bc1 complex respiratory unit (M00151)
  Cytochrome c oxidase, prokaryotes (M00155)
  Cytochrome o ubiquinol oxidase (M00417)
  F-type ATPase, prokaryotes and chloroplasts (M00157)
